L-cysteine biosynthesis in Anaerobranca gottschalkii DSM 13577

Class: Amino-acid biosynthesis. Proteins placed by automatic annotation (unreviewed entries).

Sub-pathway: L-cysteine from L-serine
Step 1 of 2: serine O-acetyltransferase (EC 2.3.1.30). Genes: SAMN03080614_103212 (A0A1I0B795)
  L-serine + acetyl-CoA = O-acetyl-L-serine + CoA [RHEA:24560]
Step 2 of 2: cysteine synthase (EC 2.5.1.47). Genes: SAMN03080614_100520 (A0A1H9YUL8)
  O-acetyl-L-serine + hydrogen sulfide = L-cysteine + acetate [RHEA:14829]
